Hexose metabolism in Chitinophaga cymbidii

Class: Carbohydrate metabolism. Proteins placed by automatic annotation (unreviewed entries).

Member: aldose 1-epimerase (EC 5.1.3.3). Genes: galM (CCY01nite_42210, A0A512RQI9)
  alpha-D-glucose = beta-D-glucose [RHEA:10264]
